GMP biosynthesis in Populus trichocarpa

Class: Purine metabolism. Proteins placed by automatic annotation (unreviewed entries).

Sub-pathway: GMP from XMP (L-Gln route)
Step 1 of 1: GMP synthase (glutamine-hydrolyzing) (EC 6.3.5.2). Genes: POPTR_003G128200 (B9GWS1)
  XMP + L-glutamine + ATP + H2O = GMP + L-glutamate + AMP + diphosphate + 2 H(+) [RHEA:11680]
